Tetrahydrofolate biosynthesis in Desulfosporosinus acidiphilus SJ4

Class: Cofactor biosynthesis. Proteins placed by automatic annotation (unreviewed entries).

Sub-pathway: 2-amino-4-hydroxy-6-hydroxymethyl-7,8-dihydropteridine diphosphate from 7,8-dihydroneopterin triphosphate
Step 3 of 4: dihydroneopterin aldolase (EC 4.1.2.25). Genes: Desaci_0083 (I4D074)
  7,8-dihydroneopterin = 6-hydroxymethyl-7,8-dihydropterin + glycolaldehyde [RHEA:10540]
Step 4 of 4: 2-amino-4-hydroxy-6-hydroxymethyldihydropteridine diphosphokinase (EC 2.7.6.3). Genes: Desaci_0084 (I4D075)
  6-hydroxymethyl-7,8-dihydropterin + ATP = (7,8-dihydropterin-6-yl)methyl diphosphate + AMP + H(+) [RHEA:11412]

Sub-pathway: 7,8-dihydrofolate from 2-amino-4-hydroxy-6-hydroxymethyl-7,8-dihydropteridine diphosphate and 4-aminobenzoate
Step 1 of 2: dihydropteroate synthase (EC 2.5.1.15). Genes: Desaci_0082 (I4D073)
  (7,8-dihydropterin-6-yl)methyl diphosphate + 4-aminobenzoate = 7,8-dihydropteroate + diphosphate [RHEA:19949]
